Cysteine biosynthesis in Zoogloeaceae bacteirum Par-f-2

Genome GCA_003054515.1 (Betaproteobacteria); 7 of 8 orthologous groups present.

- CysN, Sulfate adenylyltransferase large subunit (COG2895; EC 2.7.7.4): C3497_00095 (AVZ80555.1, 426 aa), C3497_01435 (AVZ78275.1, 632 aa)
- CysC, Adenylylsulfate kinase (COG0529; EC 2.7.1.25): C3497_01435 (AVZ78275.1, 632 aa)
- CysH, Phosphoadenylyl sulfate (PAPS) reductase (COG0175; EC 1.8.4.8): C3497_00100 (AVZ80556.1, 311 aa), C3497_00105 (AVZ78041.1, 260 aa)
- CysJ, Sulfite reductase alpha subunit (flavoprotein) (COG0369; EC 1.8.1.2): C3497_13475 (AVZ80318.1, 455 aa)
- CysI, Sulfite reductase beta subunit (hemoprotein) (COG0155; EC 1.8.1.2): C3497_00115 (AVZ78043.1, 564 aa), C3497_13825 (AVZ80844.1, 375 aa)
- CysE, Serine acetyltransferase (COG1045; EC 2.3.1.30): C3497_06145 (AVZ79056.1, 273 aa), C3497_06890 (AVZ79187.1, 251 aa)
- CysK, Cysteine synthase (COG0031; EC 2.5.1.47): C3497_01195 (AVZ78236.1, 326 aa), C3497_09535 (AVZ79658.1, 296 aa)
Not found in this genome: MET3 (COG2046)
